Organism: Actinobaculum massiliense ACS-171-V-Col2. Proteins placed by automatic annotation (unreviewed entries).

Sub-pathway: S-adenosyl-L-methionine from L-methionine
Step 1 of 1: methionine adenosyltransferase (EC 2.5.1.6). Genes: metK (HMPREF9233_01595, K9ED70)
  L-methionine + ATP + H2O = S-adenosyl-L-methionine + phosphate + diphosphate [RHEA:21080]

Not placed at a step:
Other members. Genes: HMPREF9233_00536 (K9EET7), HMPREF9233_00593 (K9EIZ8)

Pathway: S-adenosyl-L-methionine biosynthesis (amino-acid biosynthesis) in Actinobaculum massiliense ACS-171-V-Col2.
